A KEGG organism pathway
Organism: Streptomyces koelreuteriae (Prokaryotes > Bacteria > Actinomycetota > Streptomyces)
The steps and any description are KEGG's general ones. This genome's genes are matched to them by orthology.

## Reaction sequence 1 (genes listed for only part of it)
(1) D-Glucose 1-phosphate => ADP-glucose. ATP + D-Glucose 1-phosphate <=> Diphosphate + ADP-glucose (R00948, EC 2.7.7.27). Catalysed by glucose-1-phosphate adenylyltransferase: glgC (KJK29_03430).
(2) ADP-glucose => Amylose. Reaction R02421. No gene is listed for this step.
(3) Amylose <=> Starch (R02110, EC 2.4.1.18). Catalysed by 1,4-alpha-glucan branching enzyme: glgB (KJK29_10530), glgB (KJK29_37965).
(4) Starch => Maltodextrin. Starch + n H2O <=> (n+1) Maltodextrin (R11261, EC 3.2.1.68). Catalysed by isoamylase: glgX (KJK29_06990), glgX (KJK29_10440), glgX (KJK29_37995).
(5) Maltodextrin <=> 1-alpha-D-[(1->4)-alpha-D-Glucosyl](n-1)-alpha-D-glucopyranoside (R01824, EC 5.4.99.15). Catalysed by (1->4)-alpha-D-glucan 1-alpha-D-glucosylmutase: treY (KJK29_06995).
(6) 1-alpha-D-[(1->4)-alpha-D-Glucosyl](n-1)-alpha-D-glucopyranoside => alpha,alpha-Trehalose. 1-alpha-D-[(1->4)-alpha-D-Glucosyl](n-1)-alpha-D-glucopyranoside + H2O <=> alpha,alpha-Trehalose + Maltodextrin (R11256, EC 3.2.1.141). Catalysed by maltooligosyltrehalose trehalohydrolase: treZ (KJK29_07015).

## Reaction sequence 2
(1) Starch => D-Glucose 1-phosphate. Starch + Orthophosphate <=> Amylose + D-Glucose 1-phosphate (R02111, EC 2.4.1.1). Catalysed by glycogen phosphorylase: KJK29_10505; 4-alpha-glucanotransferase: malQ (KJK29_24940).
(2) D-Glucose 1-phosphate <=> D-Glucose 6-phosphate (R08639, EC 5.4.2.2). Catalysed by phosphoglucomutase: pgm (KJK29_38425).

## Further reactions
D-Glucose 1-phosphate => UDP-glucose. UTP + D-Glucose 1-phosphate <=> Diphosphate + UDP-glucose (R00289, EC 2.7.7.9). Catalysed by UTP--glucose-1-phosphate uridylyltransferase: galU (KJK29_22050), galU (KJK29_32830).
D-Glucose 1-phosphate => CDP-glucose. CTP + D-Glucose 1-phosphate <=> Diphosphate + CDP-glucose (R00956, EC 2.7.7.33). Catalysed by glucose-1-phosphate cytidylyltransferase: KJK29_33125.
D-Glucose => D-Glucose 6-phosphate. ATP + D-Glucose <=> ADP + D-Glucose 6-phosphate (R00299, EC 2.7.1.2). Catalysed by glucokinase: KJK29_05915, KJK29_20800, KJK29_28275, KJK29_35290.
D-Glucose 6-phosphate <=> D-Fructose 6-phosphate (R00771, EC 5.3.1.9). Catalysed by glucose-6-phosphate isomerase: pgi (KJK29_04805), pgi (KJK29_29390).
UDP-glucose + D-Glucose 6-phosphate => alpha,alpha'-Trehalose 6-phosphate. UDP-glucose + alpha-D-Glucose 6-phosphate <=> UDP + alpha,alpha'-Trehalose 6-phosphate (R02737, EC 2.4.1.15). Catalysed by trehalose 6-phosphate synthase: KJK29_20820.
alpha,alpha'-Trehalose 6-phosphate => alpha,alpha-Trehalose. alpha,alpha'-Trehalose 6-phosphate + H2O <=> alpha,alpha-Trehalose + Orthophosphate (R02778, EC 3.1.3.12). Catalysed by trehalose 6-phosphate phosphatase: otsB (KJK29_20815).
alpha,alpha-Trehalose => alpha,alpha'-Trehalose 6-phosphate. alpha,alpha-Trehalose + Protein N(pi)-phospho-L-histidine <=> alpha,alpha'-Trehalose 6-phosphate + Protein histidine (R02780, EC 2.7.1.201). Catalysed by sugar PTS system EIIA component: KJK29_32495.
D-Glucose 1-phosphate + ADP-glucose => alpha-Maltose 1-phosphate. ADP-glucose + D-Glucose 1-phosphate <=> ADP + alpha-Maltose 1-phosphate (R11530, EC 2.4.1.342). Catalysed by alpha-maltose-1-phosphate synthase: glgA (KJK29_03435).
alpha-Maltose 1-phosphate => Amylose. alpha-Maltose 1-phosphate + Amylose(n) <=> Orthophosphate + Amylose(n+2) (R09994, EC 2.4.99.16). Catalysed by starch synthase (maltosyl-transferring): KJK29_10515, KJK29_37980.
Cellulose => Cellobiose. Cellulose + H2O <=> Cellulose + Cellobiose (R02886, EC 3.2.1.91). Catalysed by cellulose 1,4-beta-cellobiosidase: KJK29_05190.
Cellobiose => D-Glucose. Cellobiose + H2O <=> 2 D-Glucose (R00306, EC 3.2.1.21). Catalysed by beta-glucosidase: KJK29_07265, KJK29_09235, KJK29_26665, KJK29_32840; beta-glucosidase: KJK29_00265, KJK29_24005, KJK29_25805.
6-Phospho-beta-D-glucosyl-(1,4)-D-glucose => D-Glucose 6-phosphate + D-Glucose. 6-Phospho-beta-D-glucosyl-(1,4)-D-glucose + H2O <=> D-Glucose + D-Glucose 6-phosphate (R00839, EC 3.2.1.86). Catalysed by 6-phospho-beta-glucosidase: KJK29_04670, KJK29_24880.
Cellulose => Cellodextrin. Cellulose + H2O <=> Cellulose + Cellodextrin (R11307, EC 3.2.1.4). Catalysed by endoglucanase: KJK29_01815, KJK29_10720, KJK29_21125, KJK29_23795, KJK29_32125.
Cellodextrin => Cellobiose + D-Glucose. Cellodextrin + (n-2) H2O <=> (n-2) D-Glucose + Cellobiose (R02887, EC 3.2.1.21). Catalysed by beta-glucosidase: KJK29_07265, KJK29_09235, KJK29_26665, KJK29_32840; beta-glucosidase: KJK29_00265, KJK29_24005, KJK29_25805.
Cellodextrin <=> Cellobiose (R11308, EC 3.2.1.4, 3.2.1.91). Catalysed by endoglucanase: KJK29_01815, KJK29_10720, KJK29_21125, KJK29_23795, KJK29_32125; cellulose 1,4-beta-cellobiosidase: KJK29_05190.
Starch <=> Dextrin + Maltose (R02112, EC 3.2.1.1). Catalysed by alpha-amylase: KJK29_27685; maltose alpha-D-glucosyltransferase / alpha-amylase: treS (KJK29_10520), treS (KJK29_37975).
Maltose => D-Glucose. Maltose + H2O <=> 2 D-Glucose (R00028, EC 3.2.1.20). Catalysed by alpha-glucosidase: KJK29_17890, KJK29_18015, KJK29_27680, KJK29_29415, KJK29_32475.
Maltose <=> alpha,alpha-Trehalose (R01557, EC 5.4.99.16). Catalysed by maltose alpha-D-glucosyltransferase / alpha-amylase: treS.
Maltose => Maltose 6'-phosphate. Protein N(pi)-phospho-L-histidine + Maltose <=> Protein histidine + Maltose 6'-phosphate (R04111, EC 2.7.1.208). Catalysed by sugar PTS system EIIA component: KJK29_32495.
Maltose => D-Glucose + Amylose. Amylose + n D-Glucose <=> n Maltose (R05196, EC 2.4.1.25). Catalysed by 4-alpha-glucanotransferase: malQ.
Maltose => alpha-Maltose 1-phosphate. ATP + Maltose <=> ADP + alpha-Maltose 1-phosphate (R09945, EC 2.7.1.175). Catalysed by maltokinase: KJK29_10525, KJK29_37970.
Maltodextrin => Maltose. Maltodextrin + H2O <=> Maltose (R11262, EC 3.2.1.1). Catalysed by alpha-amylase: KJK29_27685; maltose alpha-D-glucosyltransferase / alpha-amylase: treS.
Sucrose => D-Glucose + D-Fructose. Sucrose + H2O <=> D-Fructose + D-Glucose (R00801, EC 3.2.1.20, 3.2.1.26). Catalysed by alpha-glucosidase: KJK29_17890, KJK29_18015, KJK29_27680, KJK29_29415, KJK29_32475; beta-fructofuranosidase: KJK29_38095.
D-Fructose => D-Fructose 6-phosphate. ATP + D-Fructose <=> ADP + D-Fructose 6-phosphate (R00760, EC 2.7.1.4). Catalysed by fructokinase: KJK29_29315.
Sucrose 6-phosphate => D-Fructose + D-Glucose 6-phosphate. Sucrose 6-phosphate + H2O <=> D-Fructose + D-Glucose 6-phosphate (R03921, EC 3.2.1.26). Catalysed by beta-fructofuranosidase: KJK29_38095.
Levan => Levanbiose. Levan + H2O <=> Levan + Levanbiose (R10784, EC 3.2.1.64). Catalysed by levanbiose-producing levanase: KJK29_38115.
beta-D-Glucoside => D-Glucose. beta-D-Glucoside + H2O <=> D-Glucose + ROH (R03527, EC 3.2.1.21). Catalysed by beta-glucosidase: KJK29_07265, KJK29_09235, KJK29_26665, KJK29_32840; beta-glucosidase: KJK29_00265, KJK29_24005, KJK29_25805.

The pathway described above: Starch and sucrose metabolism - Streptomyces koelreuteriae
KEGG pathway skg00500
Class: Metabolism > Carbohydrate metabolism
